# Riboflavin metabolism - Lancefieldella parvula
KEGG pathway apv00740
Organism: Lancefieldella parvula (Prokaryotes > Bacteria > Actinomycetota > Lancefieldella)
Genes are placed on KEGG's reference pathway by orthology. The organism may not use every step.
Class: Metabolism > Metabolism of cofactors and vitamins

## Reactions
  Riboflavin => FMN. ATP + Riboflavin <=> ADP + FMN (R00549, EC 2.7.1.26). Catalysed by riboflavin kinase / FMN adenylyltransferase: Apar_0826.
  FMN => FAD. ATP + FMN <=> Diphosphate + FAD (R00161, EC 2.7.7.2). Catalysed by riboflavin kinase / FMN adenylyltransferase: Apar_0826.
  Dimethylallyl diphosphate => Dimethylallyl phosphate. Dimethylallyl diphosphate + H2O <=> Dimethylallyl phosphate + Orthophosphate (R12896, EC 3.6.1.-). Catalysed by ADP-ribose diphosphatase: Apar_0027.
